Cell cycle organisation > DNA replication > initiation > MCM8-9 auxiliary complex > component MCM9
Glycine max, MapMan bin assignment (PLAZA 5.0)

Identifier: 13.2.2.2.2
Parent bin: Cell cycle organisation > DNA replication > initiation > MCM8-9 auxiliary complex

Genes assigned to this bin (1):
- LOC100776255 (probable DNA helicase MCM9)
